Hycc2
Organism: Rattus norvegicus (translated from human by orthology)
Identifier: A0A8I5ZT89

Regulation collected from pathway and interaction resources:
1. Foxp3 regulates transcription of Hycc2 [HTRIdb; PMID 20554955]